Riboflavin biosynthesis in Methylotuvimicrobium buryatense

Class: Cofactor biosynthesis. Proteins placed by automatic annotation (unreviewed entries).

Sub-pathway: 2-hydroxy-3-oxobutyl phosphate from D-ribulose 5-phosphate
Step 1 of 1: 3,4-dihydroxy-2-butanone-4-phosphate synthase (EC 4.1.99.12). Genes: ribB (EQU24_05185, A0A4P9UKF3)
  D-ribulose 5-phosphate = (2S)-2-hydroxy-3-oxobutyl phosphate + formate + H(+) [RHEA:18457]

Sub-pathway: 5-amino-6-(D-ribitylamino)uracil from GTP
Step 1 of 4: GTP cyclohydrolase II (EC 3.5.4.25). Genes: ribA (EQU24_18940, A0A4P9UUI9)
  GTP + 4 H2O = 2,5-diamino-6-hydroxy-4-(5-phosphoribosylamino)-pyrimidine + formate + 2 phosphate + 3 H(+) [RHEA:23704]
Step 2 of 4: diaminohydroxyphosphoribosylaminopyrimidine deaminase (EC 3.5.4.26); 5-amino-6-(5-phosphoribosylamino)uracil reductase (EC 1.1.1.193). Genes: ribD (EQU24_05175, A0A4P9UKU8)
  2,5-diamino-6-hydroxy-4-(5-phosphoribosylamino)-pyrimidine + H2O + H(+) = 5-amino-6-(5-phospho-D-ribosylamino)uracil + NH4(+) [RHEA:21868]
  5-amino-6-(5-phospho-D-ribitylamino)uracil + NADP(+) = 5-amino-6-(5-phospho-D-ribosylamino)uracil + NADPH + H(+) [RHEA:17845]

Sub-pathway: riboflavin from 2-hydroxy-3-oxobutyl phosphate and 5-amino-6-(D-ribitylamino)uracil
Step 1 of 2: 6,7-dimethyl-8-ribityllumazine synthase (EC 2.5.1.78). Genes: ribH (EQU24_05190, A0A4P9UME5)
  (2S)-2-hydroxy-3-oxobutyl phosphate + 5-amino-6-(D-ribitylamino)uracil = 6,7-dimethyl-8-(1-D-ribityl)lumazine + phosphate + 2 H2O + H(+) [RHEA:26152]
